Urochloa humidicola (part 7 of 16)

GT1
  UROHUM1_LOCUS15225 [CAN6177684.1]
  UROHUM1_LOCUS32317 (fragment) [CAN6203488.1]
  UROHUM1_LOCUS207320 [CAN6381216.1]
  UROHUM1_LOCUS135696 [CAN6309285.1]
  UROHUM1_LOCUS87129 [CAN6259446.1]
  UROHUM1_LOCUS2518 [CAN6164791.1]
  UROHUM1_LOCUS77548 [CAN6249687.1]
  UROHUM1_LOCUS9301 [CAN6171636.1]
  UROHUM1_LOCUS86809 (fragment) [CAN6259111.1]
  UROHUM1_LOCUS108463 (fragment) [CAN6281307.1]
  UROHUM1_LOCUS102372 [CAN6275132.1]
  UROHUM1_LOCUS110493 [CAN6283380.1]
  UROHUM1_LOCUS10710 [CAN6173068.1]
  UROHUM1_LOCUS56414 (fragment) [CAN6227914.1]
  UROHUM1_LOCUS34924 [CAN6206123.1]
  UROHUM1_LOCUS78986 (fragment) [CAN6251182.1]
  UROHUM1_LOCUS224482 [CAN6398734.1]
  UROHUM1_LOCUS201284 (fragment) [CAN6375303.1]
  UROHUM1_LOCUS162395 [CAN6336441.1]
  UROHUM1_LOCUS135685 [CAN6309273.1]
  UROHUM1_LOCUS77166 [CAN6249279.1]
  UROHUM1_LOCUS83083 [CAN6255340.1]
  UROHUM1_LOCUS154974 (fragment) [CAN6328993.1]
  UROHUM1_LOCUS179537 [CAN6353942.1]
  UROHUM1_LOCUS149992 [CAN6323870.1]
  UROHUM1_LOCUS56122 (fragment) [CAN6227633.1]
  UROHUM1_LOCUS142021 [CAN6315747.1]
  UROHUM1_LOCUS237720 [CAN6412343.1]
  UROHUM1_LOCUS224484 [CAN6398736.1]
  UROHUM1_LOCUS50357 [CAN6221831.1]
  UROHUM1_LOCUS49649 [CAN6221122.1]
  UROHUM1_LOCUS124914 (fragment) [CAN6298174.1]
  UROHUM1_LOCUS98098 (fragment) [CAN6270723.1]
  UROHUM1_LOCUS62937 [CAN6234600.1]
  UROHUM1_LOCUS91657 [CAN6264081.1]
  UROHUM1_LOCUS63998 [CAN6235671.1]
  UROHUM1_LOCUS190785 (fragment) [CAN6365098.1]
  UROHUM1_LOCUS83625 (fragment) [CAN6255894.1]
  UROHUM1_LOCUS5897 [CAN6168204.1]
  UROHUM1_LOCUS52675 [CAN6224135.1]
  UROHUM1_LOCUS42503 (fragment) [CAN6213780.1]
  UROHUM1_LOCUS3234 [CAN6165509.1]
  UROHUM1_LOCUS5388 [CAN6167670.1]
  UROHUM1_LOCUS222951 [CAN6397148.1]
  UROHUM1_LOCUS107142 [CAN6279936.1]
  UROHUM1_LOCUS96085 [CAN6268606.1]
  UROHUM1_LOCUS135278 [CAN6308848.1]
  UROHUM1_LOCUS5389 [CAN6167671.1]
  UROHUM1_LOCUS78754 [CAN6250957.1]
  UROHUM1_LOCUS98121 [CAN6270750.1]
  UROHUM1_LOCUS103280 (fragment) [CAN6276038.1]
  UROHUM1_LOCUS39141 (fragment) [CAN6210378.1]
  UROHUM1_LOCUS15935 [CAN6178408.1]
  UROHUM1_LOCUS23781 [CAN6194641.1]
  UROHUM1_LOCUS42193 [CAN6213464.1]
  UROHUM1_LOCUS240806 (fragment) [CAN6415469.1]
  UROHUM1_LOCUS97390 (fragment) [CAN6269979.1]
  UROHUM1_LOCUS27353 [CAN6198358.1]
  UROHUM1_LOCUS49879 (fragment) [CAN6221354.1]
  UROHUM1_LOCUS243250 (fragment) [CAN6417960.1]
  UROHUM1_LOCUS52843 (fragment) [CAN6224308.1]
  UROHUM1_LOCUS108895 (fragment) [CAN6281761.1]
  UROHUM1_LOCUS142870 [CAN6316594.1]
  UROHUM1_LOCUS138673 [CAN6312291.1]
  UROHUM1_LOCUS237716 [CAN6412339.1]
  UROHUM1_LOCUS139945 [CAN6313625.1]
  UROHUM1_LOCUS36701 [CAN6207926.1]
  UROHUM1_LOCUS99880 (fragment) [CAN6272537.1]
  UROHUM1_LOCUS124712 [CAN6297970.1]
  UROHUM1_LOCUS137374 [CAN6310982.1]
  UROHUM1_LOCUS27541 (fragment) [CAN6198563.1]
  UROHUM1_LOCUS10499 (fragment) [CAN6172858.1]
  UROHUM1_LOCUS51376 [CAN6222828.1]
  UROHUM1_LOCUS198664 [CAN6372722.1]
  UROHUM1_LOCUS37062 (fragment) [CAN6208287.1]
  UROHUM1_LOCUS2189 [CAN6164456.1]
  UROHUM1_LOCUS56124 [CAN6227635.1]
  UROHUM1_LOCUS257753 (fragment) [CAN6432665.1]
  UROHUM1_LOCUS5823 [CAN6168123.1]
  UROHUM1_LOCUS135686 [CAN6309274.1]
  UROHUM1_LOCUS227199 (fragment) [CAN6401520.1]
  UROHUM1_LOCUS162963 [CAN6337017.1]
  UROHUM1_LOCUS103568 [CAN6276334.1]
  UROHUM1_LOCUS252246 [CAN6427093.1]
  UROHUM1_LOCUS72881 (fragment) [CAN6244848.1]
  UROHUM1_LOCUS85597 [CAN6257923.1]
  UROHUM1_LOCUS77551 [CAN6249690.1]
  UROHUM1_LOCUS82648 (fragment) [CAN6254895.1]
  UROHUM1_LOCUS201036 (fragment) [CAN6375061.1]
  UROHUM1_LOCUS259843 (fragment) [CAN6434794.1]
  UROHUM1_LOCUS201414 (fragment) [CAN6375432.1]
  UROHUM1_LOCUS38729 [CAN6209963.1]
  UROHUM1_LOCUS8992 (fragment) [CAN6171321.1]
  UROHUM1_LOCUS251065 [CAN6425890.1]
  UROHUM1_LOCUS53670 [CAN6225131.1]
  UROHUM1_LOCUS135280 [CAN6308850.1]
  UROHUM1_LOCUS45081 [CAN6216440.1]
  UROHUM1_LOCUS85811 (fragment) [CAN6258138.1]
  UROHUM1_LOCUS216611 [CAN6390721.1]
  UROHUM1_LOCUS176213 [CAN6350598.1]
  UROHUM1_LOCUS172030 (fragment) [CAN6346295.1]
  UROHUM1_LOCUS253915 (fragment) [CAN6428783.1]
  UROHUM1_LOCUS62886 (fragment) [CAN6234549.1]
  UROHUM1_LOCUS124913 (fragment) [CAN6298173.1]
  UROHUM1_LOCUS209998 [CAN6383984.1]
  UROHUM1_LOCUS130159 [CAN6303581.1]
  UROHUM1_LOCUS30084 (fragment) [CAN6201227.1]
  UROHUM1_LOCUS34210 [CAN6205398.1]
  UROHUM1_LOCUS263088 [CAN6438076.1]
  UROHUM1_LOCUS41352 [CAN6212605.1]
  UROHUM1_LOCUS149029 (fragment) [CAN6322900.1]
  UROHUM1_LOCUS141559 (fragment) [CAN6315287.1]
  UROHUM1_LOCUS30619 [CAN6201766.1]
  UROHUM1_LOCUS146293 [CAN6320048.1]
  UROHUM1_LOCUS2381 [CAN6164648.1]
  UROHUM1_LOCUS188511 [CAN6362898.1]
  UROHUM1_LOCUS85370 [CAN6257693.1]
  UROHUM1_LOCUS231489 [CAN6405945.1]
  UROHUM1_LOCUS148686 [CAN6322553.1]
  UROHUM1_LOCUS156871 [CAN6330909.1]
  UROHUM1_LOCUS37195 [CAN6208418.1]
  UROHUM1_LOCUS257758 (fragment) [CAN6432670.1]
  UROHUM1_LOCUS42975 (fragment) [CAN6214285.1]
  UROHUM1_LOCUS231033 [CAN6405463.1]
  UROHUM1_LOCUS17920 [CAN6180434.1]
  UROHUM1_LOCUS95022 [CAN6267506.1]
  UROHUM1_LOCUS252963 [CAN6427815.1]
  UROHUM1_LOCUS95024 [CAN6267508.1]
  UROHUM1_LOCUS1322 [CAN6163589.1]
  UROHUM1_LOCUS96312 [CAN6268848.1]
  UROHUM1_LOCUS99232 [CAN6271884.1]
  UROHUM1_LOCUS75960 (fragment) [CAN6248045.1]
  UROHUM1_LOCUS241912 [CAN6416580.1]
  UROHUM1_LOCUS40405 [CAN6211650.1]
  UROHUM1_LOCUS53672 [CAN6225133.1]
  UROHUM1_LOCUS82369 [CAN6254615.1]
  UROHUM1_LOCUS90957 [CAN6263367.1]
  UROHUM1_LOCUS24659 (fragment) [CAN6195613.1]
  UROHUM1_LOCUS102707 [CAN6275455.1]
  UROHUM1_LOCUS105170 [CAN6277949.1]
  UROHUM1_LOCUS56845 [CAN6228355.1]
  UROHUM1_LOCUS51383 (fragment) [CAN6222835.1]
  UROHUM1_LOCUS149078 (fragment) [CAN6322949.1]
  UROHUM1_LOCUS13097 [CAN6175500.1]
  UROHUM1_LOCUS77297 (fragment) [CAN6249415.1]
  UROHUM1_LOCUS224069 (fragment) [CAN6398297.1]
  UROHUM1_LOCUS5384 [CAN6167667.1]
  UROHUM1_LOCUS235877 (fragment) [CAN6410437.1]
  UROHUM1_LOCUS66437 (fragment) [CAN6238158.1]
  UROHUM1_LOCUS189653 [CAN6364031.1]
GT1
  UROHUM1_LOCUS19477 [CAN6181986.1]
  UROHUM1_LOCUS136167 (fragment) [CAN6309747.1]
  UROHUM1_LOCUS97388 [CAN6269977.1]
  UROHUM1_LOCUS197018 (fragment) [CAN6371123.1]
  UROHUM1_LOCUS220036 [CAN6394251.1]
  UROHUM1_LOCUS20950 [CAN6183485.1]
  UROHUM1_LOCUS239734 [CAN6414386.1]
  UROHUM1_LOCUS258034 [CAN6432957.1]
  UROHUM1_LOCUS250041 [CAN6424847.1]
  UROHUM1_LOCUS76767 [CAN6248868.1]
  UROHUM1_LOCUS120288 [CAN6293408.1]
  UROHUM1_LOCUS137752 [CAN6311361.1]
  UROHUM1_LOCUS107140 [CAN6279935.1]
  UROHUM1_LOCUS51371 [CAN6222823.1]
  UROHUM1_LOCUS160696 [CAN6334744.1]
  UROHUM1_LOCUS85372 [CAN6257695.1]
  UROHUM1_LOCUS148680 (fragment) [CAN6322547.1]
  UROHUM1_LOCUS191666 (fragment) [CAN6365971.1]
  UROHUM1_LOCUS15933 [CAN6178406.1]
  UROHUM1_LOCUS193236 [CAN6367490.1]
  UROHUM1_LOCUS216599 [CAN6390708.1]
  UROHUM1_LOCUS118636 [CAN6291760.1]
  UROHUM1_LOCUS86564 (fragment) [CAN6258881.1]
  UROHUM1_LOCUS62938 (fragment) [CAN6234601.1]
  UROHUM1_LOCUS96960 [CAN6269516.1]
  UROHUM1_LOCUS9353 [CAN6171689.1]
  UROHUM1_LOCUS142026 [CAN6315752.1]
  UROHUM1_LOCUS222743 [CAN6396933.1]
  UROHUM1_LOCUS191662 (fragment) [CAN6365967.1]
  UROHUM1_LOCUS81021 [CAN6253225.1]
  UROHUM1_LOCUS66445 (fragment) [CAN6238166.1]
  UROHUM1_LOCUS36762 [CAN6207986.1]
  UROHUM1_LOCUS112472 [CAN6285448.1]
  UROHUM1_LOCUS188528 [CAN6362915.1]
  UROHUM1_LOCUS85808 (fragment) [CAN6258135.1]
  UROHUM1_LOCUS196969 (fragment) [CAN6371070.1]
  UROHUM1_LOCUS77545 [CAN6249684.1]
  UROHUM1_LOCUS76305 [CAN6248398.1]
  UROHUM1_LOCUS108464 [CAN6281308.1]
  UROHUM1_LOCUS175482 [CAN6349852.1]
  UROHUM1_LOCUS93072 [CAN6265520.1]
  UROHUM1_LOCUS52671 [CAN6224131.1]
  UROHUM1_LOCUS90958 [CAN6263368.1]
  UROHUM1_LOCUS17617 (fragment) [CAN6180132.1]
  UROHUM1_LOCUS165527 [CAN6339594.1]
  UROHUM1_LOCUS98857 (fragment) [CAN6271502.1]
  UROHUM1_LOCUS142471 (fragment) [CAN6316191.1]
  UROHUM1_LOCUS229430 (fragment) [CAN6403796.1]
  UROHUM1_LOCUS7885 [CAN6170229.1]
  UROHUM1_LOCUS123985 [CAN6297213.1]
  UROHUM1_LOCUS103793 [CAN6276561.1]
  UROHUM1_LOCUS261994 [CAN6436965.1]
  UROHUM1_LOCUS20470 [CAN6182985.1]
  UROHUM1_LOCUS43308 [CAN6214621.1]
  UROHUM1_LOCUS65801 [CAN6237509.1]
  UROHUM1_LOCUS45084 (fragment) [CAN6216443.1]
  UROHUM1_LOCUS9172 (fragment) [CAN6171502.1]
  UROHUM1_LOCUS167167 [CAN6341312.1]
  UROHUM1_LOCUS28049 [CAN6199109.1]
  UROHUM1_LOCUS124150 (fragment) [CAN6297386.1]
  UROHUM1_LOCUS234292 [CAN6408848.1]
  UROHUM1_LOCUS165962 [CAN6340057.1]
  UROHUM1_LOCUS164724 (fragment) [CAN6338773.1]
  UROHUM1_LOCUS130071 [CAN6303482.1]
  UROHUM1_LOCUS163121 [CAN6337176.1]
  UROHUM1_LOCUS237257 [CAN6411862.1]
  UROHUM1_LOCUS93933 (fragment) [CAN6266392.1]
  UROHUM1_LOCUS71586 [CAN6243525.1]
  UROHUM1_LOCUS34277 (fragment) [CAN6205468.1]
  UROHUM1_LOCUS29136 (fragment) [CAN6200255.1]
  UROHUM1_LOCUS207148 (fragment) [CAN6381047.1]
  UROHUM1_LOCUS82359 (fragment) [CAN6254607.1]
  UROHUM1_LOCUS89512 (fragment) [CAN6261897.1]
  UROHUM1_LOCUS6111 (fragment) [CAN6168422.1]
  UROHUM1_LOCUS100654 (fragment) [CAN6273339.1]
  UROHUM1_LOCUS16491 (fragment) [CAN6178981.1]
  UROHUM1_LOCUS87256 (fragment) [CAN6259578.1]
  UROHUM1_LOCUS144576 [CAN6318317.1]
  UROHUM1_LOCUS38526 [CAN6209758.1]
  UROHUM1_LOCUS20471 [CAN6182986.1]
  UROHUM1_LOCUS119462 [CAN6292580.1]
  UROHUM1_LOCUS105322 (fragment) [CAN6278101.1]
  UROHUM1_LOCUS7220 [CAN6169548.1]
  UROHUM1_LOCUS237715 (fragment) [CAN6412338.1]
  UROHUM1_LOCUS257039 [CAN6431944.1]
  UROHUM1_LOCUS67647 [CAN6239372.1]
  UROHUM1_LOCUS209996 [CAN6383982.1]
  UROHUM1_LOCUS61746 [CAN6233383.1]
  UROHUM1_LOCUS250026 [CAN6424832.1]
  UROHUM1_LOCUS231487 (fragment) [CAN6405943.1]
  UROHUM1_LOCUS49453 [CAN6220929.1]
  UROHUM1_LOCUS215142 (fragment) [CAN6389234.1]
  UROHUM1_LOCUS130067 [CAN6303478.1]
  UROHUM1_LOCUS142019 [CAN6315745.1]
  UROHUM1_LOCUS3230 [CAN6165505.1]
  UROHUM1_LOCUS86156 [CAN6258474.1]
  UROHUM1_LOCUS39348 [CAN6210585.1]
  UROHUM1_LOCUS5402 [CAN6167687.1]
  UROHUM1_LOCUS77543 [CAN6249682.1]
  UROHUM1_LOCUS202040 [CAN6376044.1]
  UROHUM1_LOCUS70339 [CAN6242202.1]
  UROHUM1_LOCUS217338 [CAN6391450.1]
  UROHUM1_LOCUS71989 [CAN6243938.1]
  UROHUM1_LOCUS16344 [CAN6178830.1]
  UROHUM1_LOCUS97779 (fragment) [CAN6270396.1]
  UROHUM1_LOCUS55018 [CAN6226533.1]
  UROHUM1_LOCUS32322 [CAN6203493.1]
  UROHUM1_LOCUS102604 [CAN6275356.1]
  UROHUM1_LOCUS209514 [CAN6383474.1]
  UROHUM1_LOCUS132757 [CAN6306224.1]
  UROHUM1_LOCUS59686 [CAN6231269.1]
  UROHUM1_LOCUS110109 (fragment) [CAN6282998.1]
  UROHUM1_LOCUS1747 [CAN6164013.1]
  UROHUM1_LOCUS20948 [CAN6183483.1]
  UROHUM1_LOCUS43306 [CAN6214619.1]
  UROHUM1_LOCUS142024 [CAN6315750.1]
  UROHUM1_LOCUS121554 [CAN6294667.1]
  UROHUM1_LOCUS166680 [CAN6340804.1]
  UROHUM1_LOCUS42916 [CAN6214222.1]
  UROHUM1_LOCUS45977 [CAN6217347.1]
  UROHUM1_LOCUS92656 (fragment) [CAN6265105.1]
  UROHUM1_LOCUS85373 [CAN6257696.1]
  UROHUM1_LOCUS49458 [CAN6220934.1]
  UROHUM1_LOCUS124484 (fragment) [CAN6297730.1]
  UROHUM1_LOCUS256296 [CAN6431190.1]
  UROHUM1_LOCUS237725 [CAN6412350.1]
  UROHUM1_LOCUS34211 [CAN6205399.1]
  UROHUM1_LOCUS206602 [CAN6380515.1]
  UROHUM1_LOCUS105319 (fragment) [CAN6278098.1]
  UROHUM1_LOCUS46467 (fragment) [CAN6217846.1]
  UROHUM1_LOCUS7233 [CAN6169562.1]
  UROHUM1_LOCUS199981 (fragment) [CAN6374034.1]
  UROHUM1_LOCUS55732 [CAN6227247.1]
  UROHUM1_LOCUS141477 [CAN6315203.1]
  UROHUM1_LOCUS87130 (fragment) [CAN6259447.1]
  UROHUM1_LOCUS7219 [CAN6169547.1]
  UROHUM1_LOCUS33418 (fragment) [CAN6204603.1]
  UROHUM1_LOCUS93386 (fragment) [CAN6265834.1]
  UROHUM1_LOCUS75642 (fragment) [CAN6247718.1]
  UROHUM1_LOCUS163119 [CAN6337174.1]
  UROHUM1_LOCUS32316 [CAN6203487.1]
  UROHUM1_LOCUS40469 (fragment) [CAN6211716.1]
  UROHUM1_LOCUS154687 (fragment) [CAN6328700.1]
  UROHUM1_LOCUS232643 [CAN6407142.1]
  UROHUM1_LOCUS130065 [CAN6303476.1]
  UROHUM1_LOCUS17919 (fragment) [CAN6180433.1]
  UROHUM1_LOCUS17890 [CAN6180400.1]
  UROHUM1_LOCUS171222 [CAN6345445.1]
  UROHUM1_LOCUS32326 [CAN6203497.1]
  UROHUM1_LOCUS27539 (fragment) [CAN6198561.1]
GT1
  UROHUM1_LOCUS127208 [CAN6300502.1]
  UROHUM1_LOCUS37063 [CAN6208288.1]
  UROHUM1_LOCUS127204 [CAN6300499.1]
  UROHUM1_LOCUS234939 [CAN6409501.1]
  UROHUM1_LOCUS194729 (fragment) [CAN6368942.1]
  UROHUM1_LOCUS56003 (fragment) [CAN6227518.1]
  UROHUM1_LOCUS10621 (fragment) [CAN6172980.1]
  UROHUM1_LOCUS3540 [CAN6165811.1]
  UROHUM1_LOCUS78761 [CAN6250963.1]
  UROHUM1_LOCUS142128 [CAN6315853.1]
  UROHUM1_LOCUS20949 (fragment) [CAN6183484.1]
  UROHUM1_LOCUS190929 [CAN6365244.1]
  UROHUM1_LOCUS209512 (fragment) [CAN6383471.1]
  UROHUM1_LOCUS60973 (fragment) [CAN6232570.1]
  UROHUM1_LOCUS47502 [CAN6218916.1]
  UROHUM1_LOCUS227454 (fragment) [CAN6401774.1]
  UROHUM1_LOCUS106191 [CAN6278979.1]
  UROHUM1_LOCUS53674 (fragment) [CAN6225135.1]
  UROHUM1_LOCUS33016 (fragment) [CAN6204197.1]
  UROHUM1_LOCUS34275 (fragment) [CAN6205466.1]
  UROHUM1_LOCUS5895 [CAN6168202.1]
  UROHUM1_LOCUS92636 [CAN6265082.1]
  UROHUM1_LOCUS65805 [CAN6237512.1]
  UROHUM1_LOCUS60017 [CAN6231616.1]
  UROHUM1_LOCUS102603 (fragment) [CAN6275355.1]
  UROHUM1_LOCUS180181 (fragment) [CAN6354597.1]
  UROHUM1_LOCUS59440 [CAN6231012.1]
  UROHUM1_LOCUS34213 (fragment) [CAN6205401.1]
  UROHUM1_LOCUS159607 [CAN6333675.1]
  UROHUM1_LOCUS95026 [CAN6267510.1]
  UROHUM1_LOCUS28378 [CAN6199454.1]
  UROHUM1_LOCUS99621 [CAN6272287.1]
  UROHUM1_LOCUS198354 (fragment) [CAN6372421.1]
  UROHUM1_LOCUS119463 [CAN6292581.1]
  UROHUM1_LOCUS140924 [CAN6314642.1]
  UROHUM1_LOCUS3400 [CAN6165673.1]
  UROHUM1_LOCUS42194 [CAN6213465.1]
  UROHUM1_LOCUS26393 [CAN6197367.1]
  UROHUM1_LOCUS115321 [CAN6288364.1]
  UROHUM1_LOCUS135680 [CAN6309269.1]
  UROHUM1_LOCUS98362 [CAN6270991.1]
  UROHUM1_LOCUS83855 [CAN6256139.1]
  UROHUM1_LOCUS16347 [CAN6178833.1]
  UROHUM1_LOCUS35158 (fragment) [CAN6206361.1]
  UROHUM1_LOCUS237722 [CAN6412345.1]
  UROHUM1_LOCUS215530 [CAN6389633.1]
  UROHUM1_LOCUS178427 [CAN6352831.1]
  UROHUM1_LOCUS124483 [CAN6297728.1]
  UROHUM1_LOCUS142432 [CAN6316152.1]
  UROHUM1_LOCUS34129 [CAN6205318.1]
  UROHUM1_LOCUS70440 (fragment) [CAN6242307.1]
  UROHUM1_LOCUS205040 [CAN6378974.1]
  UROHUM1_LOCUS222617 (fragment) [CAN6396804.1]
  UROHUM1_LOCUS1337 [CAN6163603.1]
  UROHUM1_LOCUS102612 [CAN6275364.1]
  UROHUM1_LOCUS1509 [CAN6163774.1]
  UROHUM1_LOCUS247365 [CAN6422162.1]
  UROHUM1_LOCUS108571 (fragment) [CAN6281421.1]
  UROHUM1_LOCUS45 [CAN6162285.1]
  UROHUM1_LOCUS34209 [CAN6205397.1]
  UROHUM1_LOCUS30816 [CAN6201963.1]
  UROHUM1_LOCUS15965 [CAN6178437.1]
  UROHUM1_LOCUS135684 [CAN6309272.1]
  UROHUM1_LOCUS191726 [CAN6366028.1]
  UROHUM1_LOCUS113452 [CAN6286475.1]
  UROHUM1_LOCUS154868 [CAN6328880.1]
  UROHUM1_LOCUS77315 [CAN6249434.1]
  UROHUM1_LOCUS40401 [CAN6211646.1]
  UROHUM1_LOCUS51373 [CAN6222825.1]
  UROHUM1_LOCUS258143 (fragment) [CAN6433065.1]
  UROHUM1_LOCUS1334 [CAN6163600.1]
  UROHUM1_LOCUS30976 [CAN6202128.1]
  UROHUM1_LOCUS197019 (fragment) [CAN6371124.1]
  UROHUM1_LOCUS59678 [CAN6231262.1]
  UROHUM1_LOCUS245060 (fragment) [CAN6419825.1]
  UROHUM1_LOCUS4536 [CAN6166813.1]
  UROHUM1_LOCUS125977 (fragment) [CAN6299267.1]
  UROHUM1_LOCUS55730 [CAN6227245.1]
  UROHUM1_LOCUS186099 [CAN6360546.1]
  UROHUM1_LOCUS71582 [CAN6243521.1]
  UROHUM1_LOCUS92634 [CAN6265080.1]
  UROHUM1_LOCUS17918 [CAN6180432.1]
  UROHUM1_LOCUS148685 (fragment) [CAN6322552.1]
  UROHUM1_LOCUS185136 [CAN6359587.1]
  UROHUM1_LOCUS227677 [CAN6402004.1]
  UROHUM1_LOCUS162962 [CAN6337016.1]
  UROHUM1_LOCUS141478 (fragment) [CAN6315204.1]
  UROHUM1_LOCUS99626 [CAN6272292.1]
  UROHUM1_LOCUS142036 (fragment) [CAN6315762.1]
  UROHUM1_LOCUS20465 (fragment) [CAN6182980.1]
  UROHUM1_LOCUS221666 (fragment) [CAN6395888.1]
  UROHUM1_LOCUS142127 (fragment) [CAN6315852.1]
  UROHUM1_LOCUS187826 [CAN6362224.1]
  UROHUM1_LOCUS83861 [CAN6256145.1]
  UROHUM1_LOCUS227783 [CAN6402108.1]
  UROHUM1_LOCUS213361 [CAN6387427.1]
  UROHUM1_LOCUS64216 [CAN6235889.1]
  UROHUM1_LOCUS7236 [CAN6169565.1]
  UROHUM1_LOCUS95025 [CAN6267509.1]
  UROHUM1_LOCUS30618 [CAN6201765.1]
  UROHUM1_LOCUS93932 [CAN6266391.1]
  UROHUM1_LOCUS106190 [CAN6278978.1]
  UROHUM1_LOCUS47505 (fragment) [CAN6218919.1]
  UROHUM1_LOCUS27018 [CAN6198005.1]
  UROHUM1_LOCUS244029 [CAN6418776.1]
  UROHUM1_LOCUS141474 [CAN6315200.1]
  UROHUM1_LOCUS40470 [CAN6211717.1]
  UROHUM1_LOCUS65802 [CAN6237510.1]
  UROHUM1_LOCUS17616 (fragment) [CAN6180130.1]
  UROHUM1_LOCUS108465 [CAN6281309.1]
  UROHUM1_LOCUS102697 (fragment) [CAN6275446.1]
  UROHUM1_LOCUS109306 [CAN6282192.1]
  UROHUM1_LOCUS225182 (fragment) [CAN6399458.1]
  UROHUM1_LOCUS2377 (fragment) [CAN6164645.1]
  UROHUM1_LOCUS9169 [CAN6171499.1]
  UROHUM1_LOCUS17917 [CAN6180431.1]
  UROHUM1_LOCUS62724 (fragment) [CAN6234389.1]
  UROHUM1_LOCUS201039 (fragment) [CAN6375064.1]
  UROHUM1_LOCUS142819 (fragment) [CAN6316544.1]
  UROHUM1_LOCUS105803 (fragment) [CAN6278589.1]
  UROHUM1_LOCUS19948 [CAN6182465.1]
  UROHUM1_LOCUS90728 (fragment) [CAN6263134.1]
  UROHUM1_LOCUS50173 [CAN6221647.1]
  UROHUM1_LOCUS244340 [CAN6419093.1]
  UROHUM1_LOCUS38395 (fragment) [CAN6209624.1]
  UROHUM1_LOCUS167166 (fragment) [CAN6341311.1]
  UROHUM1_LOCUS209994 [CAN6383980.1]
  UROHUM1_LOCUS97389 [CAN6269978.1]
  UROHUM1_LOCUS26492 (fragment) [CAN6197471.1]
  UROHUM1_LOCUS119460 [CAN6292578.1]
  UROHUM1_LOCUS12106 [CAN6174499.1]
  UROHUM1_LOCUS109361 [CAN6282248.1]
  UROHUM1_LOCUS135682 [CAN6309270.1]
  UROHUM1_LOCUS112711 [CAN6285701.1]
  UROHUM1_LOCUS217603 [CAN6391713.1]
  UROHUM1_LOCUS56117 (fragment) [CAN6227629.1]
  UROHUM1_LOCUS50174 [CAN6221648.1]
  UROHUM1_LOCUS28052 (fragment) [CAN6199112.1]
  UROHUM1_LOCUS191668 (fragment) [CAN6365973.1]
  UROHUM1_LOCUS34278 (fragment) [CAN6205469.1]
  UROHUM1_LOCUS50175 [CAN6221649.1]
  UROHUM1_LOCUS43122 [CAN6214431.1]
  UROHUM1_LOCUS63181 (fragment) [CAN6234843.1]
  UROHUM1_LOCUS51375 [CAN6222827.1]
  UROHUM1_LOCUS158046 (fragment) [CAN6332096.1]
  UROHUM1_LOCUS176171 [CAN6350555.1]
  UROHUM1_LOCUS253094 [CAN6427948.1]
  UROHUM1_LOCUS210267 (fragment) [CAN6384260.1]
  UROHUM1_LOCUS1236 [CAN6163504.1]
  UROHUM1_LOCUS59677 (fragment) [CAN6231261.1]
GT1
  UROHUM1_LOCUS122878 (fragment) [CAN6296032.1]
  UROHUM1_LOCUS12618 [CAN6175019.1]
  UROHUM1_LOCUS132759 (fragment) [CAN6306226.1]
  UROHUM1_LOCUS130825 [CAN6304267.1]
  UROHUM1_LOCUS13409 (fragment) [CAN6175813.1]
  UROHUM1_LOCUS145833 [CAN6319565.1]
  UROHUM1_LOCUS163964 [CAN6338021.1]
  UROHUM1_LOCUS135113 [CAN6308677.1]
  UROHUM1_LOCUS40041 [CAN6211288.1]
  UROHUM1_LOCUS225093 [CAN6399363.1]
  UROHUM1_LOCUS40040 [CAN6211287.1]
  UROHUM1_LOCUS9168 [CAN6171498.1]
  UROHUM1_LOCUS98016 [CAN6270643.1]
  UROHUM1_LOCUS142028 [CAN6315754.1]
  UROHUM1_LOCUS168449 [CAN6342612.1]
  UROHUM1_LOCUS57635 [CAN6229158.1]
  UROHUM1_LOCUS145832 [CAN6319564.1]
  UROHUM1_LOCUS38731 [CAN6209965.1]
  UROHUM1_LOCUS141731 [CAN6315456.1]
  UROHUM1_LOCUS263123 (fragment) [CAN6438114.1]
  UROHUM1_LOCUS142022 [CAN6315748.1]
  UROHUM1_LOCUS78994 (fragment) [CAN6251190.1]
  UROHUM1_LOCUS98060 (fragment) [CAN6270685.1]
  UROHUM1_LOCUS90966 [CAN6263376.1]
  UROHUM1_LOCUS237711 [CAN6412335.1]
  UROHUM1_LOCUS108093 (fragment) [CAN6280924.1]
  UROHUM1_LOCUS69704 [CAN6241545.1]
  UROHUM1_LOCUS66711 [CAN6238431.1]
  UROHUM1_LOCUS103788 [CAN6276557.1]
  UROHUM1_LOCUS198366 [CAN6372431.1]
  UROHUM1_LOCUS87132 [CAN6259449.1]
  UROHUM1_LOCUS113451 [CAN6286474.1]
  UROHUM1_LOCUS82357 (fragment) [CAN6254605.1]
  UROHUM1_LOCUS250819 [CAN6425640.1]
  UROHUM1_LOCUS203761 (fragment) [CAN6377724.1]
  UROHUM1_LOCUS135789 [CAN6309375.1]
  UROHUM1_LOCUS46468 (fragment) [CAN6217847.1]
  UROHUM1_LOCUS187825 (fragment) [CAN6362223.1]
  UROHUM1_LOCUS82244 (fragment) [CAN6254489.1]
  UROHUM1_LOCUS66385 (fragment) [CAN6238105.1]
  UROHUM1_LOCUS89271 [CAN6261655.1]
  UROHUM1_LOCUS176020 [CAN6350401.1]
  UROHUM1_LOCUS90967 [CAN6263377.1]
  UROHUM1_LOCUS259184 [CAN6434151.1]
  UROHUM1_LOCUS47005 [CAN6218393.1]
  UROHUM1_LOCUS95771 [CAN6268269.1]
  UROHUM1_LOCUS56002 [CAN6227517.1]
  UROHUM1_LOCUS97778 (fragment) [CAN6270395.1]
  UROHUM1_LOCUS2006 (fragment) [CAN6164275.1]
  UROHUM1_LOCUS221397 [CAN6395626.1]
  UROHUM1_LOCUS53669 [CAN6225130.1]
  UROHUM1_LOCUS8994 (fragment) [CAN6171323.1]
  UROHUM1_LOCUS183161 [CAN6357589.1]
  UROHUM1_LOCUS177802 [CAN6352199.1]
  UROHUM1_LOCUS117174 [CAN6290247.1]
  UROHUM1_LOCUS148683 (fragment) [CAN6322550.1]
  UROHUM1_LOCUS207761 [CAN6381650.1]
  UROHUM1_LOCUS89233 [CAN6261617.1]
  UROHUM1_LOCUS130066 [CAN6303477.1]
  UROHUM1_LOCUS30082 (fragment) [CAN6201225.1]
  UROHUM1_LOCUS130340 (fragment) [CAN6303763.1]
  UROHUM1_LOCUS71425 (fragment) [CAN6243360.1]
  UROHUM1_LOCUS219926 [CAN6394139.1]
  UROHUM1_LOCUS70341 [CAN6242204.1]
  UROHUM1_LOCUS36158 (fragment) [CAN6207372.1]
  UROHUM1_LOCUS74019 (fragment) [CAN6246043.1]
  UROHUM1_LOCUS20875 (fragment) [CAN6183405.1]
  UROHUM1_LOCUS207150 (fragment) [CAN6381049.1]
  UROHUM1_LOCUS15987 [CAN6178459.1]
  UROHUM1_LOCUS182369 [CAN6356786.1]
  UROHUM1_LOCUS76303 (fragment) [CAN6248396.1]
  UROHUM1_LOCUS51370 [CAN6222822.1]
  UROHUM1_LOCUS172029 [CAN6346294.1]
  UROHUM1_LOCUS89232 [CAN6261616.1]
  UROHUM1_LOCUS34279 [CAN6205470.1]
  UROHUM1_LOCUS5390 [CAN6167672.1]
  UROHUM1_LOCUS192096 (fragment) [CAN6366395.1]
  UROHUM1_LOCUS128963 [CAN6302324.1]
  UROHUM1_LOCUS190387 [CAN6364706.1]
  UROHUM1_LOCUS50375 [CAN6221848.1]
  UROHUM1_LOCUS213840 [CAN6387899.1]
  UROHUM1_LOCUS105495 (fragment) [CAN6278273.1]
  UROHUM1_LOCUS108462 [CAN6281306.1]
  UROHUM1_LOCUS229396 [CAN6403764.1]
  UROHUM1_LOCUS130064 [CAN6303475.1]
  UROHUM1_LOCUS229136 [CAN6403500.1]
  UROHUM1_LOCUS181500 (fragment) [CAN6355931.1]
  UROHUM1_LOCUS198358 (fragment) [CAN6372424.1]
  UROHUM1_LOCUS28055 [CAN6199115.1]
  UROHUM1_LOCUS68680 [CAN6240446.1]
  UROHUM1_LOCUS210784 [CAN6384786.1]
  UROHUM1_LOCUS66133 [CAN6237845.1]
  UROHUM1_LOCUS261827 [CAN6436796.1]
  UROHUM1_LOCUS7912 [CAN6170256.1]
  UROHUM1_LOCUS42964 [CAN6214273.1]
  UROHUM1_LOCUS149373 [CAN6323246.1]
  UROHUM1_LOCUS54162 [CAN6225637.1]
  UROHUM1_LOCUS69355 [CAN6241163.1]
  UROHUM1_LOCUS90960 [CAN6263370.1]
  UROHUM1_LOCUS185134 [CAN6359585.1]
  UROHUM1_LOCUS136121 [CAN6309697.1]
  UROHUM1_LOCUS57393 [CAN6228914.1]
  UROHUM1_LOCUS238003 (fragment) [CAN6412642.1]
  UROHUM1_LOCUS25156 [CAN6196116.1]
  UROHUM1_LOCUS51372 [CAN6222824.1]
  UROHUM1_LOCUS54078 [CAN6225552.1]
  UROHUM1_LOCUS141476 [CAN6315202.1]
  UROHUM1_LOCUS174609 [CAN6348968.1]
  UROHUM1_LOCUS183588 [CAN6358019.1]
  UROHUM1_LOCUS89331 [CAN6261718.1]
  UROHUM1_LOCUS101642 [CAN6274378.1]
  UROHUM1_LOCUS83623 [CAN6255892.1]
  UROHUM1_LOCUS64000 [CAN6235672.1]
  UROHUM1_LOCUS246752 [CAN6421550.1]
  UROHUM1_LOCUS111334 [CAN6284224.1]
  UROHUM1_LOCUS215380 [CAN6389479.1]
  UROHUM1_LOCUS9424 [CAN6171765.1]
  UROHUM1_LOCUS20879 [CAN6183409.1]
  UROHUM1_LOCUS238272 [CAN6412913.1]
  UROHUM1_LOCUS82243 [CAN6254488.1]
  UROHUM1_LOCUS224486 (fragment) [CAN6398738.1]
  UROHUM1_LOCUS3232 [CAN6165507.1]
  UROHUM1_LOCUS231485 (fragment) [CAN6405941.1]
  UROHUM1_LOCUS38534 (fragment) [CAN6209766.1]
  UROHUM1_LOCUS194728 (fragment) [CAN6368941.1]
  UROHUM1_LOCUS55731 [CAN6227246.1]
  UROHUM1_LOCUS223675 [CAN6397887.1]
  UROHUM1_LOCUS135694 [CAN6309283.1]
  UROHUM1_LOCUS78976 [CAN6251172.1]
  UROHUM1_LOCUS96313 (fragment) [CAN6268849.1]
  UROHUM1_LOCUS173276 (fragment) [CAN6347587.1]
  UROHUM1_LOCUS102664 (fragment) [CAN6275413.1]
  UROHUM1_LOCUS148676 [CAN6322543.1]
  UROHUM1_LOCUS68138 [CAN6239874.1]
  UROHUM1_LOCUS49454 [CAN6220930.1]
  UROHUM1_LOCUS162825 [CAN6336880.1]
  UROHUM1_LOCUS124867 [CAN6298128.1]
  UROHUM1_LOCUS20876 [CAN6183406.1]
  UROHUM1_LOCUS45082 [CAN6216441.1]
  UROHUM1_LOCUS226462 [CAN6400781.1]
  UROHUM1_LOCUS113827 [CAN6286853.1]
  UROHUM1_LOCUS134247 (fragment) [CAN6307766.1]
  UROHUM1_LOCUS105148 [CAN6277924.1]
  UROHUM1_LOCUS20884 [CAN6183414.1]
  UROHUM1_LOCUS105147 [CAN6277923.1]
  UROHUM1_LOCUS7886 [CAN6170230.1]
  UROHUM1_LOCUS201038 [CAN6375063.1]
  UROHUM1_LOCUS167348 [CAN6341503.1]
  UROHUM1_LOCUS34127 (fragment) [CAN6205316.1]
  UROHUM1_LOCUS153733 (fragment) [CAN6327722.1]